AGORA2 Alistipes onderdonkii ERR2230093: Nucleotide interconversion
Organism: Alistipes onderdonkii ERR2230093
41 reactions and 21 genes.

reaction | equation | compartment | EC | gene rule | PMID
Adenylate Kinase | AMP + ATP <-> 2 ADP | cytosol | 2.7.4.3 | ERR2230093.contigs.RAST.CDS.2143 | -
adenylate kinase (Inorganic triphosphate) | AMP + triphosphate(5-) <-> ADP + Diphosphate | cytosol | 2.7.4.3 | ERR2230093.contigs.RAST.CDS.2143 | -
ADPribose Diphosphatase | ADPribose + H2O -> AMP + 2 H+ + alpha-D-Ribose 5-phosphate | cytosol | 3.6.1.13 | ERR2230093.contigs.RAST.CDS.931 | -
Adenylosuccinate Synthase | L-aspartate + GTP + IMP -> N6-(1,2-Dicarboxyethyl)-AMP + GDP + 2 H+ + phosphate | cytosol | 6.3.4.4 | ERR2230093.contigs.RAST.CDS.557 | -
3, 5-Bisphosphate Nucleotidase | H2O + adenosine 3,5-bismonophosphate(4-) -> AMP + phosphate | cytosol | 3.1.3.7, 3.1.3.97 | ERR2230093.contigs.RAST.CDS.987 | -
ATPcytidine 5-Phosphotransferase | ATP + Cytidine -> ADP + CMP + H+ | cytosol | 2.7.1.213, 2.7.1.48 | ERR2230093.contigs.RAST.CDS.1201 or ERR2230093.contigs.RAST.CDS.2152 | -
cytidine kinase (GTP) | Cytidine + GTP -> CMP + GDP + H+ | cytosol | 2.7.1.213, 2.7.1.48 | ERR2230093.contigs.RAST.CDS.1201 or ERR2230093.contigs.RAST.CDS.2152 | -
ITPcytidine 5-phosphotransferase | Cytidine + ITP(3-) -> CMP + H+ + IDP(3-) | cytosol | 2.7.4.14 | ERR2230093.contigs.RAST.CDS.2331 or ERR2230093.contigs.RAST.CDS.472 | -
Cytidylate Kinase (CMP) | ATP + CMP <-> ADP + CDP | cytosol | 2.7.4.14, 2.7.4.25 | ERR2230093.contigs.RAST.CDS.472 or ERR2230093.contigs.RAST.CDS.2331 | -
Cytidylate Kinase (dCMP) | ATP + dCMP <-> ADP + dCDP | cytosol | 2.7.4.13, 2.7.4.14, 2.7.4.25 | ERR2230093.contigs.RAST.CDS.2331 or ERR2230093.contigs.RAST.CDS.472 | -
Deoxyuridine Kinase (ATP:Deoxyuridine) | ATP + Deoxyuridine -> ADP + dUMP + H+ | cytosol | 2.7.1.145, 2.7.1.21 | ERR2230093.contigs.RAST.CDS.728 | -
Thymidylate Synthase | dUMP + 5,10-Methylenetetrahydrofolate -> 7,8-Dihydrofolate + dTMP | cytosol | 2.1.1.45 | ERR2230093.contigs.RAST.CDS.2743 | -
DTMP Kinase | ATP + dTMP -> ADP + dTDP | cytosol | 2.7.4.12, 2.7.4.13, 2.7.4.9 | ERR2230093.contigs.RAST.CDS.1548 | -
Nucleoside-Diphosphate Kinase (ATP:dTDP) | ATP + dTDP <-> ADP + dTTP | cytosol | 2.7.4.6 | - | -
Deoxyuridine Phosphorylase | Deoxyuridine + phosphate <-> 2-Deoxy-D-ribose 1-phosphate + uracil | cytosol | 2.4.2.1, 2.4.2.2, 2.4.2.3, 2.4.2.4 | ERR2230093.contigs.RAST.CDS.1262 or ERR2230093.contigs.RAST.CDS.2995 | -
IMP Dehydrogenase | H2O + IMP + NAD+ -> H+ + NADH + Xanthosine 5-phosphate | cytosol | 1.1.1.205 | ERR2230093.contigs.RAST.CDS.1625 | -
GMP Synthase | ATP + L-glutamine + H2O + Xanthosine 5-phosphate -> AMP + L-glutamate + GMP + 2 H+ + Diphosphate | cytosol | 6.3.5.2 | ERR2230093.contigs.RAST.CDS.1623 | -
Guanylate Kinase (GMP:ATP) | ATP + GMP <-> ADP + GDP | cytosol | 2.7.4.8 | ERR2230093.contigs.RAST.CDS.1407 | -
guanylate kinase (GMPdATP) | dATP + GMP <-> dADP + GDP | cytosol | 2.7.4.8 | ERR2230093.contigs.RAST.CDS.1407 | -
ATP:AMP Phosphotransferase Ec:2.7.4.11 | ATP + dAMP(2-) <-> ADP + dADP | cytosol | 2.7.4.11 | ERR2230093.contigs.RAST.CDS.2143 | -
5-Nucleotidase (GMP) | GMP + H2O -> Guanosine + phosphate | cytosol | 3.1.3.5 | ERR2230093.contigs.RAST.CDS.2151 | -
5-Nucleotidase (XMP) | H2O + Xanthosine 5-phosphate -> phosphate + xanthosine | cytosol | 3.1.3.5 | ERR2230093.contigs.RAST.CDS.2151 | -
Purine-Nucleoside Phosphorylase (Xanthosine) | phosphate + xanthosine <-> alpha-D-Ribose 1-phosphate + Xanthine | cytosol | 2.4.2.-, 2.4.2.1 | ERR2230093.contigs.RAST.CDS.2995 or ERR2230093.contigs.RAST.CDS.1262 | -
Purine-Nucleoside Phosphorylase (Adenosine) | Adenosine + phosphate <-> Adenine + alpha-D-Ribose 1-phosphate | cytosol | 2.4.2.1 | ERR2230093.contigs.RAST.CDS.2995 or ERR2230093.contigs.RAST.CDS.1262 | -
Nucleoside-Diphosphate Kinase (ATP:GDP) | ATP + GDP <-> ADP + GTP | cytosol | 2.7.4.6 | - | -
Nucleoside-Diphosphate Kinase (ATP:UDP) | ATP + UDP <-> ADP + UTP | cytosol | 2.7.4.6 | - | -
CTP Synthase (NH3) | ATP + Ammonium + UTP -> ADP + CTP + 2 H+ + phosphate | cytosol | 6.3.4.2 | ERR2230093.contigs.RAST.CDS.1021 | -
ribonucleoside-triphosphate reductase (CTP) | CTP + Reduced thioredoxin -> dCTP + H2O + Oxidized thioredoxin | cytosol | 1.17.4.2 | ERR2230093.contigs.RAST.CDS.1708 | -
UTPcytidine 5-phosphotransferase | Cytidine + UTP -> CMP + H+ + UDP | cytosol | 2.7.1.48 | ERR2230093.contigs.RAST.CDS.1201 or ERR2230093.contigs.RAST.CDS.2152 | -
ribonucleoside-triphosphate reductase (UTP) | Reduced thioredoxin + UTP -> dUTP + H2O + Oxidized thioredoxin | cytosol | 1.17.4.2 | ERR2230093.contigs.RAST.CDS.1708 | -
5-Nucleotidase (AMP) | AMP + H2O -> Adenosine + phosphate | cytosol | 3.1.3.5 | ERR2230093.contigs.RAST.CDS.2151 | -
guanosine-3,5-bis(diphosphate) 3-diphosphatase | H2O + Guanosine 3,5-bis(diphosphate) -> GDP + Diphosphate | cytosol | 3.1.7.2 | ERR2230093.contigs.RAST.CDS.1441 | -
ribonucleoside-triphosphate reductase (ATP) | ATP + Reduced thioredoxin -> dATP + H2O + Oxidized thioredoxin | cytosol | 1.17.4.2 | ERR2230093.contigs.RAST.CDS.1708 | -
ribonucleoside-triphosphate reductase (GTP) | GTP + Reduced thioredoxin -> dGTP + H2O + Oxidized thioredoxin | cytosol | 1.17.4.2 | ERR2230093.contigs.RAST.CDS.1708 | -
Thymidine Kinase (ATP:Thymidine) | ATP + Thymidine -> ADP + dTMP + H+ | cytosol | 2.7.1.145, 2.7.1.21 | ERR2230093.contigs.RAST.CDS.728 | -
uridylate kinase (UMP) | ATP + UMP -> ADP + UDP | cytosol | 2.7.4.22 | - | -
Deoxyadenosine Kinase | ATP + 2-deoxyadenosine -> ADP + dAMP(2-) + H+ | cytosol | 2.7.1.145, 2.7.1.74, 2.7.1.76 | ERR2230093.contigs.RAST.CDS.991 and ERR2230093.contigs.RAST.CDS.991 | -
5-Nucleotidase (dAMP) | dAMP(2-) + H2O -> 2-deoxyadenosine + phosphate | cytosol | 3.1.3.5, 3.1.3.89 | ERR2230093.contigs.RAST.CDS.2151 | -
Deoxyguanylate Kinase (dGMP:ATP) | ATP + dGMP <-> ADP + dGDP | cytosol | 2.7.4.12, 2.7.4.13, 2.7.4.8 | ERR2230093.contigs.RAST.CDS.1407 | -
5-Nucleotidase (dGMP) | dGMP + H2O -> Deoxyguanosine + phosphate | cytosol | 3.1.3.5, 3.1.3.89 | ERR2230093.contigs.RAST.CDS.2151 | -
ATP:Deoxyguanosine 5-Phosphotransferase | ATP + Deoxyguanosine -> ADP + dGMP + H+ | cytosol | 2.7.1.113 | ERR2230093.contigs.RAST.CDS.991 and ERR2230093.contigs.RAST.CDS.991 | -

Genes: ERR2230093.contigs.RAST.CDS.2143, ERR2230093.contigs.RAST.CDS.931, ERR2230093.contigs.RAST.CDS.557, ERR2230093.contigs.RAST.CDS.987, ERR2230093.contigs.RAST.CDS.1021, ERR2230093.contigs.RAST.CDS.1201, ERR2230093.contigs.RAST.CDS.2152, ERR2230093.contigs.RAST.CDS.2331, ERR2230093.contigs.RAST.CDS.472, ERR2230093.contigs.RAST.CDS.991, ERR2230093.contigs.RAST.CDS.1407, ERR2230093.contigs.RAST.CDS.1548, ERR2230093.contigs.RAST.CDS.728, ERR2230093.contigs.RAST.CDS.1262, ERR2230093.contigs.RAST.CDS.2995, ERR2230093.contigs.RAST.CDS.1623, ERR2230093.contigs.RAST.CDS.1625, ERR2230093.contigs.RAST.CDS.2151, ERR2230093.contigs.RAST.CDS.1441, ERR2230093.contigs.RAST.CDS.1708, ERR2230093.contigs.RAST.CDS.2743